Organism: Prunus avium

Inferred computationally, by protein orthology, from the curated rice pathway; names of forms and residue numbers follow that pathway's proteins.

Steps, following the curated links (steps without a link are placed after those that make their inputs):

1. mannosyl-(N-acetylglucosaminyl)2-diphosphodolichol+GDP-D-mannose->(mannosyl)2-(N-acetylglucosaminyl)2-diphosphodolichol+GDP
Equation: mannosyl-(N-acetylglucosaminyl)2-diphosphodolichol + GDP-Man => (mannosyl)2-(N-acetylglucosaminyl)2-diphosphodolichol + GDP
Location: cytosol
Catalysed by: Mannosyltransferase II, GDP-Man:Man(1)GlcNAc(2)-PP-Dol alpha-1,3-mannosyltransferase activity (EC 2.4.1.132)
Where:
  GDP-Man = GDP-alpha-D-mannose(2-)
  Mannosyltransferase II = any of PNT1, Pav_sc0000764.1_g110.1.mk
Followed by: step 2

2. (mannosyl)2-(N-acetylglucosaminyl)2-diphosphodolichol+GDP-D-mannose->(mannosyl)3-(N-acetylglucosaminyl)2-diphosphodolichol+GDP
Equation: (mannosyl)2-(N-acetylglucosaminyl)2-diphosphodolichol + GDP-Man => (mannosyl)3-(N-acetylglucosaminyl)2-diphosphodolichol + GDP
Location: cytosol
Catalysed by: Mannosyltransferase II

3. (mannosyl)6-(N-acetylglucosaminyl)2-diphosphodolichol+dolichyl beta-D-mannosyl phosphate->(mannosyl)7-(N-acetylglucosaminyl)2-diphosphodolichol+dolichyl-phosphate
Equation: (mannosyl)6-(N-acetylglucosaminyl)2-diphosphodolichol + dolichyl beta-D-mannosyl phosphate => (mannosyl)7-(N-acetylglucosaminyl)2-diphosphodolichol + dolichyl-phosphate
Location: cytosol
Catalysed by: Mannosyltransferase II

4. (mannosyl)8-(N-acetylglucosaminyl)2-diphosphodolichol+dolichyl beta-D-mannosyl phosphate->(mannosyl)9-(N-acetylglucosaminyl)2-diphosphodolichol+dolichyl-phosphate
Equation: (mannosyl)8-(N-acetylglucosaminyl)2-diphosphodolichol + dolichyl beta-D-mannosyl phosphate => (mannosyl)9-(N-acetylglucosaminyl)2-diphosphodolichol + dolichyl-phosphate
Location: cytosol
Catalysed by: Mannosyltransferase II

5. UDP-N-acetylglucosamine--dolichyl-phosphate N-acetylglucosaminephosphotransferase
Equation: dolichyl-phosphate + UDP-GlcNAc => N-acetylglucosaminyl-diphosphodolichol + UMP
Location: cytosol
Catalysed by: Homologues of UDP-N-acetylglucosamine--dolichyl-phosphate N-acetylglucosaminephosphotransferase (LOC_OS07G46640.1), UDP-N-acetylglucosamine-dolichyl-phosphate N-acetylglucosaminephosphotransferase activity (EC 2.7.8.15)
Where:
  UDP-GlcNAc = UDP-N-acetyl-alpha-D-glucosamine(2-)
  UMP = uridine 5'-monophosphate(2-)
  Homologues of UDP-N-acetylglucosamine--dolichyl-phosphate N-acetylglucosaminephosphotransferase (LOC_OS07G46640.1) = any of Pav_sc0001869.1_g1020.1.mk, Pav_sc0006098.1_g110.1.mk

Genes (4): PNT1, Pav_sc0000764.1_g110.1.mk, Pav_sc0001869.1_g1020.1.mk, Pav_sc0006098.1_g110.1.mk

Pathway: Dolichyl-diphosphooligosaccharide biosynthesis
Plant Reactome R-PAV-1119573; GO: oligosaccharide biosynthetic process (GO:0009312)

Parent pathway: Carbohydrate metabolism